Organism: Glycine max
Source: MapMan bin assignment (PLAZA 5.0)

Genes assigned to this bin (35):
- Glyma.03G127900
- Glyma.14G125801
- Glyma.18G097700
- Glyma.19G130500
- LOC100775840 (amino acid transporter AVT1C)
- LOC100778699 (amino acid transporter AVT6A)
- LOC100779482 (amino acid transporter AVT1I)
- LOC100781123 (amino acid transporter AVT1C)
- LOC100784690 (amino acid transporter AVT1I)
- LOC100785277 (amino acid transporter AVT6B)
- LOC100786627 (amino acid transporter AVT1I)
- LOC100786839 (amino acid transporter AVT1H)
- LOC100787423 (amino acid transporter AVT1H)
- LOC100787502 (amino acid transporter AVT1I)
- LOC100790344 (amino acid transporter AVT1A)
- LOC100790897 (amino acid transporter AVT1H)
- LOC100791286 (amino acid transporter AVT6B)
- LOC100791860 (amino acid transporter AVT6E)
- LOC100793508 (amino acid transporter AVT6C)
- LOC100794031 (amino acid transporter AVT6C)
- LOC100794374 (amino acid transporter AVT1I)
- LOC100795222 (amino acid transporter AVT6A)
- LOC100796345 (amino acid transporter family protein)
- LOC100798108 (amino acid transporter AVT1C)
- LOC100799425 (amino acid transporter AVT6B)
- LOC100800330 (amino acid transporter AVT6C)
- LOC100810530 (amino acid transporter AVT1C)
- LOC100812006 (amino acid transporter AVT1I)
- LOC100813056 (amino acid transporter AVT6C)
- LOC100813328 (amino acid transporter AVT6E)
- LOC100814034 (amino acid transporter AVT6A)
- LOC100815694 (putative glutamate transporter Rhg1-GmAAT)
- LOC100816368 (amino acid transporter AVT1A)
- LOC100816431 (amino acid transporter AVT1A)
- LOC106795184 (amino acid transporter AVT1I)

MapMan bin: Solute transport > carrier-mediated transport > APC superfamily > AAAP family > solute transporter (AAAP)
Identifier: 24.2.3.4.7
Parent bin: Solute transport > carrier-mediated transport > APC superfamily > AAAP family
